A KEGG organism pathway
Organism: Thiomonas arsenitoxydans (Prokaryotes > Bacteria > Betaproteobacteria > Thiomonas)
Genes are placed on KEGG's reference pathway by orthology. The organism may not use every step.

## Interactions and regulation (reference wiring, genes placed by orthology)
* Key: -> activation, -| inhibition, => induced expression, =| repressed expression, --- binding, -+- dissociation, ..> indirect effect, -/- lost interaction, ... state change.
* Orthophosphate is linked to THI_2136 [phoR] (relation type not given)
* THI_2136 [phoR] -> phoB (phosphorylation)
* Nitrate/Nitrite is linked to THI_2866 [narX] (relation type not given)
* THI_2866 [narX] -> THI_2867 [narL] (phosphorylation)
* THI_2867 [narL] => narG; narH; narW; narI
* Potassium cation is linked to THI_1418 [envZ]/THI_1692 [envZ] (relation type not given)
* THI_1418 [envZ]/THI_1692 [envZ] -> ompR3/ompR4 (phosphorylation)
* Copper is linked to THI_1600 [cusS]/THI_3094 [cusS] (relation type not given)
* THI_1600 [cusS]/THI_3094 [cusS] -> czcR/cusR (phosphorylation)
* czcR/cusR => THI_2006 [cusC]; conserved hypothetical protein; THI_2007 [cusB]; cusA
* Potassium cation -> kdpD
* kdpD -> kdpE (phosphorylation)
* kdpE => kdpA; kdpB; kdpC
* THI_1848 [glnD] -> glnB1
* glnB1 -> nrtB2
* nrtB2 -> ntrC (phosphorylation)
* ntrC => THI_0200 [glnA]
* Nitrogen is linked to nrtB2 and THI_3466 [ntrY] (relation type not given)
* THI_3466 [ntrY] -> THI_3467 [ntrX] (phosphorylation)
* THI_0644 [pilS] -> the complex of pilR + rpoN (phosphorylation)
* the complex of pilR + rpoN => pilA/pilE/THI_2376 [pilA]
* THI_0057 [glrK] -> the complex of THI_0055 [glrR] + rpoN (phosphorylation)
* the complex of THI_2942 [pilJ] + THI_2943 [chpA] + THI_2941 [pilI] -> pilG; pilH (phosphorylation)
* the complex of THI_1505 [cheA]/THI_1556 [cheA] + THI_1253 [aer] group (THI_1253 [aer], THI_1499 [mcp], THI_1501 [mcp], THI_1555 [mcp], THI_1559 [mcp]) -> cheY/cheY4; THI_1500 [cheV] (phosphorylation)
* Colistin (INN)/Polymyxin B (INN) is linked to THI_1066 [parS] (relation type not given)
* THI_0870 [regB] -> regR (phosphorylation)
* regR => nirM1/nirM2/cyc1; petA; petB; petC; fixN; fixO; THI_1356 [ccoQ]; THI_1357 [ccoP]; cydA/THI_0281 [cydA]; cydB/THI_0280 [cydB]
* hypothetical protein -| fliA

## Genes
* THI_2136: putative Phosphate regulon sensor protein phoR [K07636; EC 2.7.13.3]
* phoB (THI_2137): Phosphate regulon transcriptional regulatory protein phoB [K07657]
* THI_1225: putative Metallo-dependent phosphatase [K01113; EC 3.1.3.1]
* pstS (THI_2144): Phosphate-binding periplasmic protein precursor (PBP) [K02040]
* THI_1418: Putative Osmolarity sensor protein envZ [K07638; EC 2.7.13.3]
* THI_1692: putative two-component sensor histidine kinase envZ [K07638; EC 2.7.13.3]
* ompR3 (THI_1417): Transcriptional regulatory protein ompR [K07659]
* ompR4 (THI_1693): Transcriptional regulatory protein ompR [K07659]
* THI_0544: Peptidase S1 [K04771; EC 3.4.21.107]
* THI_2773: Peptidase S1 [K04771; EC 3.4.21.107]
* mdtA (THI_0801): Multidrug resistance protein mdtA precursor (Multidrug transporter mdtA) [K07799]
* mdtB (THI_0800): Multidrug resistance protein mdtB (Multidrug transporter mdtB) [K07788]
* mdtC (THI_0799): Multidrug resistance protein mdtC (Multidrug transporter mdtC) [K07789]
* THI_1600: putative Sensor protein czcS [K07644; EC 2.7.13.3]
* THI_3094: putative Sensor kinase cusS [K07644; EC 2.7.13.3]
* czcR (THI_1599): Transcriptional activator protein czcR [K07665]
* cusR (THI_3093): Transcriptional regulatory protein cusR [K07665]
* THI_2006: putative Cobalt-zinc-cadmium resistance protein czcC precursor (Cation efflux system protein czcC) [K07796]
* conserved hypothetical protein (THI_2011): putative exported protein [K07810]
* THI_2007: putative Heavy metal RND efflux membrane fusion protein, CzcB family (cusB or silB) [K07798]
* cusA (THI_2008): Cation efflux system protein cusA czcA or silA [K07787]
* THI_1535: putative flagellin (fla or fliC) [K02406]
* fliA (THI_1489): RNA polymerase sigma factor for flagellar operon (Sigma-F factor) (Sigma-27) (Sigma-28) [K02405]
* motA (THI_1490): Motility protein A [K02556]
* kdpD (THI_0074): Sensor protein kdpD [K07646; EC 2.7.13.3]
* kdpE (THI_0075): KDP operon transcriptional regulatory protein kdpE [K07667]
* kdpA (THI_0071): Potassium-transporting ATPase A chain (Potassium-translocating ATPase A chain) (ATP phosphohydrolase [potassium-transporting] A chain) (Potassium-binding and translocating subunit A) [K01546]
* kdpB (THI_0072): Potassium-transporting ATPase B chain (Potassium-translocating ATPase B chain) (ATP phosphohydrolase [potassium-transporting] B chain) (Potassium-binding and translocating subunit B) [K01547; EC 7.2.2.6]
* kdpC (THI_0073): Potassium-transporting ATPase C chain (Potassium-translocating ATPase C chain) (ATP phosphohydrolase [potassium-transporting] C chain) (Potassium-binding and translocating subunit C) [K01548]
* THI_2989: putative Cytochrome oxidase assembly protein [K02259; EC 1.17.99.9]
* dnaA (THI_0001): Chromosomal replication initiator protein dnaA [K02313]
* THI_1066: putative sensory histidine kinase in two-component regulatory system [K18072; EC 2.7.13.3]
* THI_0655: putative Two-component system sensory histidine kinase [K08082; EC 2.7.13.3]
* THI_1195: putative Permease of the major facilitator superfamily [K08177]
* THI_2866: putative Nitrate/nitrite sensor protein narQ [K07673; EC 2.7.13.3]
* THI_2867: putative Nitrate/nitrite response regulator protein narL [K07684]
* narG (THI_2871): Respiratory nitrate reductase 1 alpha chain (Nitrate reductase A subunit alpha) (Quinol-nitrate oxidoreductase alpha subunit) [K00370; EC 1.7.5.1, 1.7.99.-]
* narH (THI_2872): Respiratory nitrate reductase 1 beta chain (Nitrate reductase A subunit beta) (Quinol-nitrate oxidoreductase subunit beta) [K00371; EC 1.7.5.1, 1.7.99.-]
* narI (THI_2874): Respiratory nitrate reductase 1 gamma chain (Nitrate reductase A subunit gamma) (Quinol-nitrate oxidoreductase gamma subunit) (Cytochrome B-NR) [K00374; EC 1.7.5.1, 1.7.99.-]
* narW (THI_2873): Respiratory nitrate reductase 2 delta chain [K00373]
* THI_1512: putative Carbon storage regulator CsrA [K03563]
* THI_1848: putative [Protein-PII] uridylyltransferase (PII uridylyl-transferase) (Uridylyl-removing enzyme) (UTase) GlnD [K00990; EC 2.7.7.59]
* glnB1 (THI_2206): Nitrogen regulatory protein P-II 1 [K04751]
* nrtB2 (THI_1817): Nitrogen regulation protein NrtB [K07708; EC 2.7.13.3]
* ntrC (THI_1818): Nitrogen regulation protein NR(I) [K07712]
* THI_0200: putative glutamine synthetase (GS) [K01915; EC 6.3.1.2]
* THI_3466: putative two-component sensor kinase [K13598; EC 2.7.13.3]
* THI_3467: putative two-component response regulator containing Fis family [K13599]
* aoxR (THI_3166): AoxR regulatory protein [K07713]
* phbA1 (THI_1641): acetyl-CoA acetyltransferase (Acetoacetyl-CoA thiolase) [K00626; EC 2.3.1.9]
* phbA2 (THI_3278): acetyl-CoA acetyltransferase (Acetoacetyl-CoA thiolase) [K00626; EC 2.3.1.9]
* THI_0644: Putative Sensor protein pilS [K02668; EC 2.7.13.3]
* pilR (THI_0645): type 4 fimbriae expression regulatory protein, PilR [K02667]
* rpoN (THI_3293): sigma N (sigma 54) factor of RNA polymerase [K03092]
* pilA (THI_0746): Fimbrial protein precursor (Pilin) (Strain P1) [K02650]
* pilE (THI_0748): Fimbrial protein precursor (Pilin) [K02650]
* THI_2376: putative Pili subunit, PilE [K02650]
* THI_0057: putative sensory histidine kinase in two-component system [K07711; EC 2.7.13.3]
* THI_0055: Transcriptional regulatory protein [K07715]
* THI_1499: putative bacterial chemotaxis sensory transducer [K03406]
* THI_1501: putative Methyl-accepting chemotaxis protein [K03406]
* THI_1555: putative Bacterial chemotaxis sensory transducer [K03406]
* THI_1559: putative Methyl-accepting chemotaxis protein [K03406]
* THI_1253: putative Bacterial chemotaxis sensory transducer, Aerotaxis receptor aer [K03776]
* THI_1505: putative Chemotaxis protein histidine kinase CheW [K03407; EC 2.7.13.3]
* THI_1556: putative CheA Chemotaxis protein [K03407; EC 2.7.13.3]
* cheY (THI_1507): Chemotaxis protein cheY [K03413]
* cheY4 (THI_1558): Chemotaxis protein CheY [K03413]
* THI_1500: putative Chemotaxis protein cheV [K03415]
* THI_2942: putative Protein pilJ [K02660]
* THI_2941: putative Protein pilI [K02659]
* THI_2943: putative two-component response regulator and sensor, related to Chemotaxis [K06596]
* pilG (THI_2939): Protein pilG [K02657]
* pilH (THI_2940): Protein pilH [K02658]
* dctP (THI_0761): C4-dicarboxylate-binding periplasmic protein [K11688]
* THI_2496: putative TRAP dicarboxylate transporter-DctP subunit [K11688]
* THI_2497: putative TRAP dicarboxylate transporter-DctP subunit [K11688]
* dctQ (THI_0762): Small integral membrane transport protein [K11689]
* THI_1336: putative Tripartite ATP-independent transporter, DctQ component [K11689]
* dctM (THI_0763): Large integral membrane transport protein [K11690]
* THI_1335: putative TRAP dicarboxylate transporter, DctM subunit [K11690]
* fleQ (THI_1543): Flagellar sigma-54 dependent transcriptional activator FleQ [K10941]
* fleR (THI_1544): Response regulator FleR [K10943]
* gltL (THI_0390): Glutamate/aspartate transport ATP-binding protein gltL [K10004; EC 7.4.2.1]
* gltK (THI_0389): Glutamate/aspartate transport system permease protein gltK [K10002]
* gltJ (THI_0388): Glutamate/aspartate transport system permease protein gltJ [K10003]
* gltI (THI_0387): Glutamate/aspartate periplasmic binding protein ABC transporter [K10001]
* hypothetical protein (THI_0373): putative cAMP-binding domain [K10914]
* conserved Hypothetical protein (THI_1087): putative cAMP-binding domain [K10914]
* THI_1101: putative cAMP-binding protein, putative crp regulator [K10914]
* conserved hypothetical protein (THI_1890): putative cAMP-binding domain [K10914]
* THI_2807: putative cAMP-binding protein [K10914]
* THI_0870: Putative two-component sensor [K15011; EC 2.7.13.3]
* regR (THI_0872): response regulators of two-component regulatory system [K15012]
* petA (THI_2529): Rieske iron-sulfur protein [K00411; EC 7.1.1.8]
* petB (THI_2530): Cytochrome b [K00412]
* petC (THI_2531): Cytochrome c1 [K00413]
* nirM1 (THI_0260): Cytochrome c-551 precursor (Cytochrome c551) (Cytochrome C8) [K08738]
* nirM2 (THI_2977): Cytochrome c-551 precursor (Cytochrome c551) (Cytochrome C8) [K08738]
* cyc1 (THI_3161): Cytochrome c-551 precursor (Cytochrome c551) (Cytochrome C8) [K08738]
* fixN (THI_1354): Cytochrome c oxidase cbb3-type, subunit 1 [K00404; EC 7.1.1.9]
* fixO (THI_1355): Cytochrome c oxidase cbb3-type, monoheme subunit [K00405]
* THI_1356: putative Cytochrome c oxidase cbb3-type, component FixQ [K00407]
* THI_1357: putative Cytochrome c oxidase cbb3-type, subunit III (FixP) [K00406]
* cydA (THI_0014): cytochrome d terminal oxidase, polypeptide subunit I [K00425; EC 7.1.1.7]
* THI_0281: putative Cytochrome bd ubiquinol oxidase, subunit I [K00425; EC 7.1.1.7]
* cydB (THI_0013): cytochrome d terminal oxidase, polypeptide subunit II (cydB) [K00426; EC 7.1.1.7]
* THI_0280: putative Cytochrome bd ubiquinol oxidase, subunit II [K00426; EC 7.1.1.7]
* THI_1074: putative Integral outer membrane protein TolC, efflux pump component [K12340]
* THI_2241: putative type I secretion outer membrane TolC protein [K12340]
* THI_2419: putative Polysaccharide export protein [K01991]
* THI_3770: putative polysaccharide export protein [K01991]
* ptpA (THI_2209): Low molecular weight protein-tyrosine-phosphatase (PTPase) (Small, acidic phosphotyrosine protein phosphatase) (PY protein phosphatase) [K25307; EC 3.1.3.48]
* solI (THI_1725): Autoinducer synthesis protein solI [K13061; EC 2.3.1.184]
* hypothetical protein (THI_1510): putative exported protein [K02398]

This pathway is Two-component system - Thiomonas arsenitoxydans.
KEGG pathway thi02020
Class: Environmental Information Processing > Signal transduction

Two-component signal transduction systems enable bacteria to sense, respond, and adapt to changes in their environment or in their intracellular state. Each two-component system consists of a sensor protein-histidine kinase (HK) and a response regulator (RR). In the prototypical two-component pathway, the sensor HK phosphorylates its own conserved His residue in response to a signal(s) in the environment. Subsequently, the phosphoryl group of HK is transferred onto a specific Asp residue on the RR. The activated RR can then effect changes in cellular physiology, often by regulating gene expression. Two-component pathways thus often enable cells to sense and respond to stimuli by inducing changes in transcription.
